# Carbon fixation in photosynthetic organisms - Thermosipho melanesiensis
KEGG pathway tme00710
Organism: Thermosipho melanesiensis (Prokaryotes > Bacteria > Thermotogota > Thermosipho)
Projected from a reference pathway through KEGG orthologs, so not all of it need apply to this organism.
Class: Metabolism > Energy metabolism

## Reductive pentose phosphate cycle (Calvin cycle) (module M00165, partly present)
Step 1: CO2 + D-Ribulose 1,5-bisphosphate => 3-Phospho-D-glycerate. Reaction R00024. No gene is listed for this step.
Step 2: 3-Phospho-D-glycerate => 3-Phospho-D-glyceroyl phosphate. ATP + 3-Phospho-D-glycerate <=> ADP + 3-Phospho-D-glyceroyl phosphate (R01512, EC 2.7.2.3). Catalysed by phosphoglycerate kinase: Tmel_1265.
Step 3: 3-Phospho-D-glyceroyl phosphate => D-Glyceraldehyde 3-phosphate. D-Glyceraldehyde 3-phosphate + Orthophosphate + NAD+ <=> 3-Phospho-D-glyceroyl phosphate + NADH + H+ (R01061, EC 1.2.1.12). Catalysed by glyceraldehyde 3-phosphate dehydrogenase (phosphorylating): Tmel_1266.
Step 4: D-Glyceraldehyde 3-phosphate <=> Glycerone phosphate (R01015, EC 5.3.1.1). Catalysed by triosephosphate isomerase (TIM): Tmel_1264.
Step 5: D-Glyceraldehyde 3-phosphate + Glycerone phosphate => D-Fructose 1,6-bisphosphate. D-Fructose 1,6-bisphosphate <=> Glycerone phosphate + D-Glyceraldehyde 3-phosphate (R01068, EC 4.1.2.13). Catalysed by fructose-bisphosphate aldolase, class II: Tmel_1272.
Step 6: D-Fructose 1,6-bisphosphate => D-Fructose 6-phosphate. D-Fructose 1,6-bisphosphate + H2O <=> D-Fructose 6-phosphate + Orthophosphate (R00762, EC 3.1.3.11). Catalysed by fructose-1,6-bisphosphatase II: Tmel_0866.
Step 7: D-Fructose 6-phosphate + D-Glyceraldehyde 3-phosphate <=> D-Erythrose 4-phosphate + D-Xylulose 5-phosphate (R01067, EC 2.2.1.1). Catalysed by transketolase: Tmel_1753.
Step 8: D-Erythrose 4-phosphate + Glycerone phosphate => Sedoheptulose 1,7-bisphosphate. Sedoheptulose 1,7-bisphosphate <=> Glycerone phosphate + D-Erythrose 4-phosphate (R01829, EC 4.1.2.13). Catalysed by fructose-bisphosphate aldolase, class II: Tmel_1272.
Step 9: From the product of step 7: D-Erythrose 4-phosphate + D-Fructose 6-phosphate => Sedoheptulose 7-phosphate + D-Glyceraldehyde 3-phosphate. Sedoheptulose 7-phosphate + D-Glyceraldehyde 3-phosphate <=> D-Erythrose 4-phosphate + D-Fructose 6-phosphate (R08575, EC 2.2.1.2). Catalysed by transaldolase: Tmel_1619.
Step 10: From the product of step 8: Sedoheptulose 1,7-bisphosphate => Sedoheptulose 7-phosphate. Reaction R01845. No gene is listed for this step.
Step 11: Sedoheptulose 7-phosphate + D-Glyceraldehyde 3-phosphate <=> D-Ribose 5-phosphate + D-Xylulose 5-phosphate (R01641, EC 2.2.1.1). Catalysed by transketolase: Tmel_1753.
Step 12: D-Ribose 5-phosphate <=> D-Ribulose 5-phosphate (R01056, EC 5.3.1.6). Catalysed by ribose 5-phosphate isomerase B: Tmel_1182.
Step 13: From the product of step 11: D-Xylulose 5-phosphate => D-Ribulose 5-phosphate. D-Ribulose 5-phosphate <=> D-Xylulose 5-phosphate (R01529, EC 5.1.3.1). Catalysed by ribulose-phosphate 3-epimerase: Tmel_1525.
Step 14: D-Ribulose 5-phosphate => D-Ribulose 1,5-bisphosphate. Reaction R01523. No gene is listed for this step.

## Further reactions
- Pyruvate => Phosphoenolpyruvate. ATP + Pyruvate + Orthophosphate <=> AMP + Phosphoenolpyruvate + Diphosphate (R00206, EC 2.7.9.1). Catalysed by pyruvate, orthophosphate dikinase: Tmel_0158.
- Oxaloacetate => Phosphoenolpyruvate. ATP + Oxaloacetate <=> ADP + Phosphoenolpyruvate + CO2 (R00341, EC 4.1.1.49). Catalysed by phosphoenolpyruvate carboxykinase (ATP): Tmel_1237.
